Organism: Novosphingobium sediminis. Proteins placed by automatic annotation (unreviewed entries).

Sub-pathway: L-glutamate and succinate from L-arginine
Step 2 of 5: N-succinylarginine dihydrolase (EC 3.5.3.23). Genes: astB (NSE01_10590, A0A512AHS8)
  N(2)-succinyl-L-arginine + 2 H2O + 2 H(+) = N(2)-succinyl-L-ornithine + 2 NH4(+) + CO2 [RHEA:19533]

Pathway: L-arginine degradation via AST pathway (amino-acid degradation) in Novosphingobium sediminis.
